AMP biosynthesis via salvage pathway in Halostagnicola larsenii XH-48

Class: Purine metabolism. Proteins placed by automatic annotation (unreviewed entries).

Sub-pathway: AMP from ADP
Step 1 of 1: adenylate kinase (EC 2.7.4.3). Genes: adk (HALLA_15720, W0JS58)
  AMP + ATP = 2 ADP [RHEA:12973]
